Organism: Xenopus tropicalis

Inferred computationally, by protein orthology, from the curated human pathway; names of forms and residue numbers follow that pathway's proteins.

Steps in order:

Step 1. GSK3B phosphorylates p-NFE2L2
Inputs: p-NFE2L2 + ATP
Outputs: 2 ADP + p-S344, 347 NFE2L2
Compartment: nucleoplasm
Catalyst: GSK3B, protein serine/threonine kinase activity (EC 2.7.11.-)
Where:
  p-NFE2L2 = any of phospho-nfe2l2 {O-phospho-L-serine, O-phospho-L-threonine}
  p-S344, 347 NFE2L2 = any of phospho-nfe2l2 {O-phospho-L-serine, O-phospho-L-threonine, O-phospho-L-serine at 344, O-phospho-L-serine at 347}
PMID: 16551619, 21245377, 29717933, 22964642, 22142471, 32284348, 22751928
Follows, from another pathway: NRF2 translocates into nucleus
Leads to: step 2

Step 2. BTRC binds p-S344, 347 NFE2L2
Inputs: BTRC:SKP1:RBX1:CUL1 + p-S344, 347 NFE2L2
Outputs: BTRC:SKP1:CUL1:RBX1:p-S344, S347 NFE2L2
Compartment: nucleoplasm
Where:
  BTRC:SKP1:RBX1:CUL1 = complex of Ghost homologue of SKP1, RBX1, BTRC, CUL1
  BTRC:SKP1:CUL1:RBX1:p-S344, S347 NFE2L2 = complex of BTRC:SKP1:RBX1:CUL1, p-S344, 347 NFE2L2
PMID: 16551619, 21245377, 29717933, 22142471, 32284348, 22751928
Leads to: step 3

Step 3. NFE2L2 is ubiquitinated by BTRC:SKP1:CUL1:RBX1
Inputs: 3 Ubiquitin + BTRC:SKP1:CUL1:RBX1:p-S344, S347 NFE2L2
Outputs: BTRC:SKP1:CUL1:RBX1:ub,p-S335, S338 NFE2L2
Compartment: nucleoplasm
Catalyst: BTRC:SKP1:CUL1:RBX1:p-S344, S347 NFE2L2, ubiquitin protein ligase activity (active unit: RBX1) (EC 2.3.2.-)
Where:
  Ubiquitin = any of rps27a(1-76), ubc, uba52
  BTRC:SKP1:CUL1:RBX1:ub,p-S335, S338 NFE2L2 = complex of BTRC:SKP1:RBX1:CUL1, ub,p-S335, 338 NFE2L2
  ub,p-S335, 338 NFE2L2 = any of phospho-nfe2l2 {O-phospho-L-serine, O-phospho-L-threonine, ubiquitinylated lysine}
PMID: 16551619, 21245377, 29717933, 22142471, 32284348, 22751928
Leads to: step 4

Step 4. Ub,pS335,S338,T NFE2L2 is degraded
Inputs: BTRC:SKP1:CUL1:RBX1:ub,p-S335, S338 NFE2L2
Outputs: BTRC:SKP1:RBX1:CUL1 + Ubiquitin
Compartment: nucleoplasm
Catalyst: 26S proteasome, endopeptidase activity
Where:
  26S proteasome = complex of 19S regulatory particle, 20S core particle
  19S regulatory particle = complex of 19S RP base, 19S RP lid
  19S RP base = complex of PSMC4:PSMC5, PSMC3:PSMC6, Ghost homologue of ADRM1, PSMD1, PSMC2:PSMC1:PSMD2
  PSMC4:PSMC5 = complex of PSMC5, PSMC4
  PSMC3:PSMC6 = complex of PSMC6, PSMC3
  PSMC2:PSMC1:PSMD2 = complex of PSMC2:PSMC1, PSMD2
  PSMC2:PSMC1 = complex of PSMC2, PSMC1
  19S RP lid = complex of PSMD8, 19S RP lid particle 2
  19S RP lid particle 2 = complex of 19S RP Lid Module 1, 19S RP lid particle 3
  19S RP Lid Module 1 = complex of PSMD7:PSMD12:PSMD13:PSMD14, PSMD11
  PSMD7:PSMD12:PSMD13:PSMD14 = complex of PSMD7, PSMD13, PSMD14, PSMD12
  19S RP lid particle 3 = complex of PSMD6, Ghost homologue of SEM1, PSMD3
  20S core particle = complex of 2 20S CP inner ring, 2 20S CP outer ring
  20S CP inner ring = complex of Ghost homologue of PSMB3, Ghost homologue of PSMB5, PSMB2, Ghost homologue of PSMB7, PSMB1, Ghost homologue of PSMB6, Ghost homologue of PSMB4
  20S CP outer ring = complex of PSMA3, PSMA1, PSMA5, PSMA7, PSMA6, PSMA4, PSMA2
PMID: 21245377, 29717933, 32284348, 22751928

Participating genes (33): btrc, cul1, gsk3b, nfe2l2, psma1, psma2, psma3, psma4, psma5, psma6, psma7, psmb1, psmb2, psmc1, psmc2, psmc3, psmc4, psmc5, psmc6, psmd1, psmd11, psmd12, psmd13, psmd14, psmd2, psmd3, psmd6, psmd7, psmd8, rbx1, rps27a, uba52, ubc

Name of the pathway: GSK3B and BTRC:CUL1-mediated-degradation of NFE2L2
Reactome R-XTR-9762114

Parent pathway: Nuclear events mediated by NFE2L2

PMID: 16551619, 21245377, 29717933, 25937177, 22142471, 31945188, 32284348, 22751928